Organism: Modicisalibacter xianhensis. Proteins placed by automatic annotation (unreviewed entries).

Member: 3-hydroxyisobutyrate dehydrogenase (EC 1.1.1.31). Genes: SAMN04487959_104194 (A0A1I3A806)
  3-hydroxy-2-methylpropanoate + NAD(+) = 2-methyl-3-oxopropanoate + NADH + H(+) [RHEA:17681]

Pathway: L-valine degradation (amino-acid degradation) in Modicisalibacter xianhensis.
